Organism: Noviherbaspirillum cavernae. Proteins placed by automatic annotation (unreviewed entries).

Other members. Genes: D3870_17935 (A0A418X571)

Pathway: L-methionine biosynthesis via salvage pathway (amino-acid biosynthesis) in Noviherbaspirillum cavernae.
